Tetrahydrofolate interconversion in Aquimarina aggregata

Class: One-carbon metabolism. Proteins placed by automatic annotation (unreviewed entries).

Member: glycine hydroxymethyltransferase (EC 2.1.2.1). Genes: glyA (AWE51_20490, A0A163BU56)
  (6R)-5,10-methylene-5,6,7,8-tetrahydrofolate + glycine + H2O = (6S)-5,6,7,8-tetrahydrofolate + L-serine [RHEA:15481]
Member: methylenetetrahydrofolate reductase (NADH) (EC 1.5.1.54); methylenetetrahydrofolate reductase [NAD(P)H] (EC 1.5.1.20). Genes: AWE51_11090 (A0A162YF79)
  (6S)-5-methyl-5,6,7,8-tetrahydrofolate + NAD(+) = (6R)-5,10-methylene-5,6,7,8-tetrahydrofolate + NADH + H(+) [RHEA:19821]
Member: methylenetetrahydrofolate dehydrogenase (NADP(+)) (EC 1.5.1.5); methenyltetrahydrofolate cyclohydrolase (EC 3.5.4.9). Genes: folD (AWE51_07020, A0A163AP72)
  (6R)-5,10-methylene-5,6,7,8-tetrahydrofolate + NADP(+) = (6R)-5,10-methenyltetrahydrofolate + NADPH [RHEA:22812]
  (6R)-5,10-methenyltetrahydrofolate + H2O = (6R)-10-formyltetrahydrofolate + H(+) [RHEA:23700]
